Organism: Rhizobium grahamii. Proteins placed by automatic annotation (unreviewed entries).

Sub-pathway: L-homocysteine from S-adenosyl-L-homocysteine
Step 1 of 1: adenosylhomocysteinase (EC 3.13.2.1). Genes: ahcY (FZ934_16525, A0A5Q0C8T1)
  S-adenosyl-L-homocysteine + H2O = L-homocysteine + adenosine [RHEA:21708]

Pathway: L-homocysteine biosynthesis (amino-acid biosynthesis) in Rhizobium grahamii.
